Pyrimidine salvage in Calothrix PCC 7507

Genome GCF_000316575.1 (Cyanobacteriota); 6 of 11 orthologous groups present.

- SsnA, Cytosine deaminase (COG0402; EC 3.5.4.1): CAL7507_RS18790 (WP_015130071.1, 465 aa)
- Upp, Uracil phosphoribosyltransferase (COG0035; EC 2.4.2.9): CAL7507_RS07580 (WP_015127867.1, 216 aa), CAL7507_RS25400 (WP_015131350.1, 211 aa)
- PyrR, Uracil phosphoribosyltransferase (COG2065; EC 2.4.2.9): CAL7507_RS26915 (WP_015131646.1, 180 aa)
- Udk, Uridine kinase (COG0572; EC 2.7.1.48): CAL7507_RS13805 (WP_015129088.1, 334 aa), CAL7507_RS16045 (WP_015129529.1, 312 aa)
- Udp, Uridine phosphorylase (COG2820; EC 2.4.2.3): CAL7507_RS05595 (WP_042341199.1, 257 aa)
- URH1, Pyrimidine-specific ribonucleoside hydrolase (COG1957; EC 3.2.2.8): CAL7507_RS10730 (WP_015128496.1, 307 aa)
Not found in this genome: Cdd (COG0295), DeoA (COG0213), NrdB (COG0208), NrdA (COG0209), Tdk (COG1435)
